Galactose metabolism - Clarias gariepinus (North African catfish)
KEGG pathway cgar00052
Organism: Clarias gariepinus (North African catfish) (Eukaryotes > Animals > Fishes > Siluriformes)
The steps and any description are KEGG's general ones. This genome's genes are matched to them by orthology.
Class: Metabolism > Carbohydrate metabolism

Galactose degradation, Leloir pathway, galactose => alpha-D-glucose-1P (module M00632, complete in this genome)
1. D-Galactose <=> alpha-D-Galactose (R10619, EC 5.1.3.3). Catalysed by aldose 1-epimerase: galm (128528629).
2. alpha-D-Galactose => alpha-D-Galactose 1-phosphate. ATP + alpha-D-Galactose <=> ADP + alpha-D-Galactose 1-phosphate (R01092, EC 2.7.1.6). Catalysed by galactokinase: galk1 (128541375).
3. alpha-D-Galactose 1-phosphate + UDP-glucose <=> UDP-alpha-D-galactose + D-Glucose 1-phosphate. UDP-glucose + alpha-D-Galactose 1-phosphate <=> D-Glucose 1-phosphate + UDP-alpha-D-galactose (R00955, EC 2.7.7.12). Catalysed by UDPglucose--hexose-1-phosphate uridylyltransferase: galt (128545379).
4. UDP-alpha-D-galactose <=> UDP-glucose. UDP-glucose <=> UDP-alpha-D-galactose (R00291, EC 5.1.3.2). Catalysed by UDP-glucose 4-epimerase: gale (128535446).

Further reactions
  D-Galactose <=> Galactitol. D-Galactose + NADH + H+ <=> Galactitol + NAD+ (R01093, EC 1.1.1.21). Catalysed by aldehyde reductase: akr1b1.2 (128534329).
  D-Tagatose 6-phosphate <=> D-Tagatose 1,6-bisphosphate. D-Tagatose 6-phosphate + ATP <=> D-Tagatose 1,6-bisphosphate + ADP (R03236, EC 2.7.1.11). Catalysed by 6-phosphofructokinase 1: pfkma (128510676), pfkpa (128520962), pfkla (128524725), pfkmb (128526110), pfklb (128542799).
  D-Tagatose 6-phosphate <=> D-Tagatose 1,6-bisphosphate. CTP + D-Tagatose 6-phosphate <=> CDP + D-Tagatose 1,6-bisphosphate (R03237, EC 2.7.1.11). Catalysed by 6-phosphofructokinase 1: pfkma, pfkpa, pfkla, pfkmb, pfklb.
  D-Tagatose 6-phosphate <=> D-Tagatose 1,6-bisphosphate. UTP + D-Tagatose 6-phosphate <=> UDP + D-Tagatose 1,6-bisphosphate (R03238, EC 2.7.1.11). Catalysed by 6-phosphofructokinase 1: pfkma, pfkpa, pfkla, pfkmb, pfklb.
  D-Tagatose 6-phosphate <=> D-Tagatose 1,6-bisphosphate. ITP + D-Tagatose 6-phosphate <=> IDP + D-Tagatose 1,6-bisphosphate (R03239, EC 2.7.1.11). Catalysed by 6-phosphofructokinase 1: pfkma, pfkpa, pfkla, pfkmb, pfklb.
  D-Galactose <=> Galactitol. D-Galactose + NADPH + H+ <=> Galactitol + NADP+ (R01095, EC 1.1.1.21). Catalysed by aldehyde reductase: akr1b1.2.
  UDP-alpha-D-galactose => Lactose. UDP-alpha-D-galactose + D-Glucose <=> UDP + Lactose (R00503, EC 2.4.1.22). Catalysed by beta-1,4-galactosyltransferase 1: b4galt1 (128508280), b4galt1l (128544425); beta-1,4-galactosyltransferase 2: b4galt2 (128520966).
  Lactose => alpha-D-Glucose + D-Galactose. Lactose + H2O <=> alpha-D-Glucose + D-Galactose (R01678, EC 3.2.1.108, 3.2.1.23). Catalysed by lactase-phlorizin hydrolase: 128524715; beta-galactosidase: glb1 (128508579).
  alpha-D-Glucose <=> alpha-D-Glucose 6-phosphate. ATP + alpha-D-Glucose <=> ADP + alpha-D-Glucose 6-phosphate (R01786, EC 2.7.1.1, 2.7.1.2). Catalysed by hexokinase: hk2 (128509047), hk1 (128529511), hkdc1 (128529512); glucokinase: gck (128530101).
  alpha-D-Glucose 6-phosphate <=> alpha-D-Glucose. alpha-D-Glucose 6-phosphate + H2O <=> alpha-D-Glucose + Orthophosphate (R01788, EC 3.1.3.9). Catalysed by glucose-6-phosphatase: 128541284, g6pc1a.1 (128541306), g6pc3 (128541661).
  Sucrose => D-Glucose + D-Fructose. Sucrose + H2O <=> D-Fructose + D-Glucose (R00801, EC 3.2.1.20). Catalysed by maltase-glucoamylase: si (128527673); lysosomal alpha-glucosidase: gaa2 (128506686), gaa (128544349); neutral alpha-glucosidase C: ganc (128535492).
  D-Glucose 1-phosphate <=> UDP-glucose. UTP + D-Glucose 1-phosphate <=> Diphosphate + UDP-glucose (R00289, EC 2.7.7.9). Catalysed by UTP--glucose-1-phosphate uridylyltransferase: ugp2a (128506208), ugp2b (128536302).
  D-Glucose 1-phosphate <=> alpha-D-Glucose 6-phosphate (R00959, EC 5.4.2.2). Catalysed by phosphoglucomutase: pgm1 (128526134), 128541526; phosphoglucomutase / phosphopentomutase: pgm2 (128508190).

Modules complete in this genome
  Galactose degradation, Leloir pathway, galactose => alpha-D-glucose-1P (M00632)
  UDP-Gal biosynthesis, Gal => UDP-Gal (M00554)
